Adenosylcobalamin biosynthesis in Baekduia soli

Class: Cofactor biosynthesis. Proteins placed by automatic annotation (unreviewed entries).

Sub-pathway: cob(II)yrinate a,c-diamide from precorrin-2 (aerobic route)
Step 9 of 10: hydrogenobyrinic acid a,c-diamide synthase (glutamine-hydrolyzing) (EC 6.3.5.9). Genes: cobB (FSW04_05140, A0A5B8U1V6)
  hydrogenobyrinate + 2 L-glutamine + 2 ATP + 2 H2O = hydrogenobyrinate a,c-diamide + 2 L-glutamate + 2 ADP + 2 phosphate + 2 H(+) [RHEA:12544]

Sub-pathway: adenosylcobalamin from cob(II)yrinate a,c-diamide
Step 2 of 7: corrinoid adenosyltransferase (EC 2.5.1.17). Genes: FSW04_13665 (A0A5B8U5V8)
  2 cob(II)yrinate a,c diamide + reduced [electron-transfer flavoprotein] + 2 ATP = 2 adenosylcob(III)yrinate a,c-diamide + 2 triphosphate + oxidized [electron-transfer flavoprotein] + 3 H(+) [RHEA:11528]
  2 cob(II)alamin + reduced [electron-transfer flavoprotein] + 2 ATP = 2 adenosylcob(III)alamin + 2 triphosphate + oxidized [electron-transfer flavoprotein] + 3 H(+) [RHEA:28671]
Step 7 of 7: adenosylcobinamide-GDP ribazoletransferase (EC 2.7.8.26). Genes: cobS (FSW04_05095, A0A5B8U243)
  alpha-ribazole 5'-phosphate + adenosylcob(III)inamide-GDP = adenosylcob(III)alamin 5'-phosphate + GMP + H(+) [RHEA:23560]
  alpha-ribazole + adenosylcob(III)inamide-GDP = adenosylcob(III)alamin + GMP + H(+) [RHEA:16049]

Not placed at a step:
Other members. Genes: cobQ (FSW04_05115, A0A5B8U1T5), FSW04_05170 (A0A5B8U1U4), cobD (FSW04_05110, A0A5B8U1Z8), FSW04_05165 (A0A5B8U209), cobM (FSW04_05155, A0A5B8U253), cbiE (FSW04_05150, A0A5B8U262), FSW04_05175 (A0A5B8U2E7), FSW04_05145 (A0A5B8UC78)
